Organism: Nocardia ninae NBRC 108245. Proteins placed by automatic annotation (unreviewed entries).

Sub-pathway: succinyl-CoA from 2-oxoglutarate (dehydrogenase route)
Step 1 of 1: dihydrolipoyllysine-residue succinyltransferase (EC 2.3.1.61); oxoglutarate dehydrogenase (succinyl-transferring) (EC 1.2.4.2). Genes: NN4_73760 (A0A511MRM6)
  N(6)-[(R)-dihydrolipoyl]-L-lysyl-[protein] + succinyl-CoA = N(6)-[(R)-S(8)-succinyldihydrolipoyl]-L-lysyl-[protein] + CoA [RHEA:15213]
  N(6)-[(R)-lipoyl]-L-lysyl-[protein] + 2-oxoglutarate + H(+) = N(6)-[(R)-S(8)-succinyldihydrolipoyl]-L-lysyl-[protein] + CO2 [RHEA:12188]

Sub-pathway: succinate from succinyl-CoA (ligase route)
Step 1 of 1: succinate--CoA ligase (ADP-forming) (EC 6.2.1.5); succinate--CoA ligase (GDP-forming) (EC 6.2.1.4). Genes: sucC (NN4_80670, A0A511MTJ8), sucD (NN4_80660, A0A511MTM4)
  succinate + ATP + CoA = succinyl-CoA + ADP + phosphate [RHEA:17661]
  GTP + succinate + CoA = succinyl-CoA + GDP + phosphate [RHEA:22120]

Sub-pathway: fumarate from succinate (eukaryal route)
Step 1 of 1: succinate dehydrogenase (EC 1.3.5.1). Genes: NN4_16500 (A0A511M9D1)
  a quinone + succinate = fumarate + a quinol [RHEA:40523]

Sub-pathway: (S)-malate from fumarate
Step 1 of 1: fumarate hydratase (EC 4.2.1.2). Genes: fumC (NN4_42670, A0A511MI17)
  (S)-malate = fumarate + H2O [RHEA:12460]

Sub-pathway: oxaloacetate from (S)-malate (quinone route)
Step 1 of 1: malate dehydrogenase (quinone) (EC 1.1.5.4). Genes: mqo (NN4_21640, A0A511MAD8)
  (S)-malate + a quinone = a quinol + oxaloacetate [RHEA:46012]

Sub-pathway: isocitrate from oxaloacetate
Step 1 of 2: citrate synthase (unknown stereospecificity) (EC 2.3.3.16); citrate (Si)-synthase (EC 2.3.3.1). Genes: NN4_51030 (A0A511MIX3), NN4_67220 (A0A511MNL6)
  oxaloacetate + acetyl-CoA + H2O = citrate + CoA + H(+) [RHEA:16845]
Step 2 of 2: aconitate hydratase (EC 4.2.1.3); 2-methylisocitrate dehydratase (EC 4.2.1.99). Genes: NN4_35040 (A0A511MEA6)
  citrate = D-threo-isocitrate [RHEA:10336]
  (2S,3R)-3-hydroxybutane-1,2,3-tricarboxylate = 2-methyl-cis-aconitate + H2O [RHEA:17941]

Pathway: tricarboxylic acid cycle (carbohydrate metabolism) in Nocardia ninae NBRC 108245.
